# Nucleotide excision repair - Mycobacterium antarcticum
KEGG pathway myq03420
Organism: Mycobacterium antarcticum (Prokaryotes > Bacteria > Actinomycetota > Mycolicibacterium)
Projected from a reference pathway through KEGG orthologs, so not all of it need apply to this organism.
Only part of this genome's gene assignments is listed here.
Class: Genetic Information Processing > Replication and repair

## Genes
  ligA (TUM20985_37690): DNA ligase (NAD+) [K01972; EC 6.5.1.2]
  TUM20985_43280: DNA helicase [K03657; EC 5.6.2.4]
  uvrB (TUM20985_30040): excinuclease ABC subunit B [K03702]
  uvrC (TUM20985_31810): excinuclease ABC subunit C [K03703]
  mfd (TUM20985_11340): transcription-repair coupling factor (superfamily II helicase) [K03723; EC 5.6.2.4]
